Regulon: Araha.49879s0016 targets
Species: Arabidopsis halleri
Database: PlantRegMap
Method: promoter scan with the factor's binding motif, no further support

Genes with the motif in their promoter (200):
Araha.5006s0021, Araha.18623s0001, Araha.12285s0006, Araha.28422s0002, Araha.5777s0009, Araha.2163s0003, Araha.6542s0003, Araha.22795s0003, Araha.12605s0005, Araha.58605s0001, Araha.4531s0021, Araha.0689s0010, Araha.0310s0007, Araha.57496s0004, Araha.13126s0004, Araha.10232s0001, Araha.24710s0003, Araha.6422s0001, Araha.30916s0003, Araha.13949s0006, Araha.30916s0004, Araha.14007s0009, Araha.7837s0007, Araha.43502s0001, Araha.13406s0006,
Araha.10219s0008, Araha.31673s0014, Araha.1623s0006, Araha.0539s0001, Araha.1857s0003, Araha.13329s0001, Araha.24483s0002, Araha.9637s0001, Araha.12821s0001, Araha.12053s0004, Araha.19066s0001, Araha.14015s0002, Araha.1985s0001, Araha.23622s0002, Araha.1807s0009, Araha.5855s0002, Araha.67155s0001, Araha.0173s0019, Araha.10973s0014, Araha.29818s0001, Araha.4092s0014, Araha.4092s0015, Araha.19199s0002, Araha.43672s0001, Araha.25099s0006,
Araha.0568s0006, Araha.30043s0001, Araha.10896s0006, Araha.2521s0006, Araha.9569s0005, Araha.33222s0002, Araha.23215s0002, Araha.11325s0009, Araha.3034s0017, Araha.2847s0002, Araha.14384s0001, Araha.12420s0001, Araha.1589s0003, Araha.5006s0020, Araha.12215s0012, Araha.0568s0007, Araha.31974s0004, Araha.3362s0033, Araha.6366s0010, Araha.1084s0048, Araha.0897s0003, Araha.10017s0004, Araha.20729s0001, Araha.2991s0005, Araha.25971s0003,
Araha.25874s0013, Araha.3398s0006, Araha.2991s0006, Araha.22585s0002, Araha.11630s0012, Araha.1811s0001, Araha.49879s0017, Araha.5354s0010, Araha.2152s0039, Araha.31974s0003, Araha.21275s0001, Araha.46532s0001, Araha.2698s0001, Araha.7299s0002, Araha.22556s0007, Araha.14290s0001, Araha.0550s0049, Araha.11267s0002, Araha.33985s0005, Araha.22556s0006, Araha.3034s0002, Araha.1819s0005, Araha.14063s0001, Araha.31904s0002, Araha.32332s0006,
Araha.19411s0002, Araha.54322s0004, Araha.15224s0003, Araha.27816s0001, Araha.23987s0002, Araha.9089s0004, Araha.19195s0002, Araha.12210s0020, Araha.11267s0001, Araha.7837s0002, Araha.1295s0020, Araha.9585s0001, Araha.7020s0002, Araha.11551s0010, Araha.12619s0012, Araha.1713s0002, Araha.7299s0003, Araha.19997s0001, Araha.27014s0010, Araha.45442s0001, Araha.22749s0003, Araha.28557s0001, Araha.12913s0005, Araha.1811s0002, Araha.5777s0008,
Araha.1929s0005, Araha.42531s0001, Araha.28833s0003, Araha.1295s0003, Araha.25874s0012, Araha.3538s0003, Araha.7900s0005, Araha.23368s0001, Araha.19031s0001, Araha.53453s0001, Araha.5354s0007, Araha.10007s0011, Araha.7683s0002, Araha.12389s0001, Araha.2773s0020, Araha.0437s0005, Araha.8386s0003, Araha.0898s0011, Araha.4822s0006, Araha.65784s0001, Araha.3403s0012, Araha.6236s0017, Araha.11658s0002, Araha.5006s0023, Araha.39975s0004,
Araha.6635s0001, Araha.0746s0004, Araha.19157s0009, Araha.4685s0007, Araha.22350s0003, Araha.43530s0002, Araha.40216s0004, Araha.24457s0001, Araha.22749s0002, Araha.0387s0001, Araha.4353s0012, Araha.6915s0005, Araha.7955s0019, Araha.32821s0001, Araha.3179s0005, Araha.11074s0004, Araha.0602s0004, Araha.55135s0001, Araha.12985s0008, Araha.10539s0004, Araha.0310s0008, Araha.8818s0009, Araha.4543s0002, Araha.28640s0001, Araha.1845s0002,
Araha.54754s0002, Araha.0643s0001, Araha.14256s0003, Araha.2773s0026, Araha.10304s0003, Araha.0689s0011, Araha.25001s0001, Araha.28327s0001, Araha.1713s0001, Araha.16110s0006, Araha.1407s0021, Araha.30365s0004, Araha.0602s0006, Araha.7076s0001, Araha.52319s0001, Araha.10789s0012, Araha.5821s0005, Araha.12053s0002, Araha.2771s0008, Araha.4571s0001, Araha.3403s0035, Araha.38628s0003, Araha.17871s0001, Araha.14524s0008, Araha.21183s0001
